4-aminobenzoate biosynthesis

Organism: Oryza barthii
Source: ObarthiiCyc enzyme list, placed on PMN pathways by enzyme name (computationally predicted pathway/genome database)

Reaction steps:
1. chorismate + L-glutamine => 4-amino-4-deoxychorismate + L-glutamate (EC 2.6.1.85; PABASYN-RXN)
   enzyme: 4-amino-4-deoxychorismate synthase, encoded by OBART06G26320
2. 4-amino-4-deoxychorismate => H+ + 4-aminobenzoate + pyruvate (EC 4.1.3.38; ADCLY-RXN)
   enzyme: aminodeoxychorismate lyase, encoded by OBART07G06290, OBART05G08570, OBART01G08750, OBART02G11890, OBART02G11920

Genes (6): OBART06G26320, OBART07G06290, OBART05G08570, OBART01G08750, OBART02G11890, OBART02G11920

Identifier: PWY-6543
Synonyms: pABA biosynthesis I; plastidial PABA biosynthesis; PABA biosynthesis in plastids; p-aminobenzoate biosynthesis I
Pathway class: 4-Aminobenzoate Biosynthesis
Linked pathways: 4-aminobenzoate -> tetrahydrofolate biosynthesis I
Evidence in the reference record: experimental

Summary (from the reference record of this pathway):
4-Aminobenzoate is an important metabolic intermediate, leading to the biosynthesis of various products such as folates, ubiquinone (in eukaryotes), and various bacterial antibiotics (e.g.. candicidin). 4-Aminobenzoate is produced from chorismate in two steps. In the first step EC 2.6.1.85, aminodeoxychorismate synthase, synthesizes 4-amino-4-deoxychorismate from chorismate and L-glutamine. The enzyme is composed from two subunit, PabA and PabB (in some organisms they are fused together into a bifunctional protein). PabA functions as a glutaminase, but only when in complex with PabB. PabB is an aminodeoxychorismate synthase that utilizes chorismate, and the nacent ammonia derived from glutamine hydrolysis by PabA, as substrates. In the absence of PabA, PabB can utilize added ammonia (at a reduced rate) to aminate chorismate and produce 4-amino-4-deoxychorismate [PMID 1637823, 2251281]. In the second step EC 4.1.3.38, aminodeoxychorismate lyase (PabC), forms the final product. The reaction involves the elimination of pyruvate from 4-amino-4-deoxychorismate with concomitant aromatization of the cyclohexadiene ring. The enzyme is classified as an α,β-lyase of the fold-type IV family, and requires pyridoxal 5'-phosphate for activity [PMID 11011151].
